Cell wall biosynthesis in Staphylococcus pettenkoferi VCU012
Subsystem of AGORA2 Staphylococcus pettenkoferi VCU012, a genome-scale metabolic model of Staphylococcus pettenkoferi VCU012, version 2.01. It holds 76 reactions and 38 genes.

reaction | equation | compartment | EC | gene rule | PMID
R07384 | CMP + 2 H+ + Plasmenylethanolamine ⇌ 1-Alkenyl-2-acylglycerol + CDP-ethanolamine(1-) | cytosol | - | g.28242.CDS.2206 | -
CDP-glycerol polyglycerophosphate glycerophosphotransferase | N-Acetyl-beta-D-mannosaminyl-1,4-N-acetyl-D- glucosaminyldiphosphoundecaprenol + 45 CDPglycerol ⇌ 45 CMP + 45 H+ + Prenol-45n teichoic acid | cytosol | - | g.28242.CDS.979 and unknown gene | -
D-alanine-polyphosphoribitol ligase | 45 D-alanine + 45 ATP + Prenol-45n teichoic acid → 45 AMP + 45 H2O + 45 Diphosphate + Prenol-45n teichoic acid-alanine substituted | cytosol | - | g.28242.CDS.1986 and g.28242.CDS.2266 and g.28242.CDS.2238 and g.28242.CDS.2024 | -
Teichoic acid D-alanine substituted export | Peptidoglycan polymer (n-1 subunits) + Prenol-45n teichoic acid-alanine substituted ⇌ glycerol teichoic acid (n=45), linked, D-ala substituted + Undecaprenyl phosphate | cytosol | - | (g.28242.CDS.2048 or g.28242.CDS.1715) and (g.28242.CDS.1727 or g.28242.CDS.2196) | -
UDP-N-acetylglucosamine:undecaprenylphosphate N-acetylglucosamine -1-phosphate transferase | UDP-N-acetyl-alpha-D-glucosamine(2-) + Undecaprenyl phosphate → UMP + Undecaprenyl diphospho N-acetyl-glucosamine | cytosol | 2.7.8.33 | g.28242.CDS.687 | -
Minor teichoic acid synthesis (n=30) | H2O + 30 UDP-N-acetyl-D-galactosamine(2-) + 30 UDPglucose ⇌ minor teichoic acid (acetylgalactosamine glucose phosphate, n=30) + 30 UDP + 30 UMP | cytosol | - | g.28242.CDS.242 or g.28242.CDS.869 | -
phospho-N-acetylmuramoyl-pentapeptide-transferase (gamma-glutamate) | UDP-N-acetylmuramoyl-L-alanyl-gamma-D-glutamyl-L-lysyl-D-alanyl-D-alanine + Undecaprenyl phosphate → Undecaprenyl-diphospho-N-acetylmuramoyl-L-alanyl-gamma-D-glutamyl-L-lysyl-D-alanyl-D-alanine + UMP | cytosol | 2.7.8.13 | g.28242.CDS.2206 | -
UDP-N-acetylglucosamine-N-acetylmuramyl-(pentapeptide)pyrophosphoryl-undecaprenol N-acetylglucosamine transferase | Undecaprenyl-diphospho-N-acetylmuramoyl-L-alanyl-gamma-D-glutamyl-L-lysyl-D-alanyl-D-alanine + UDP-N-acetyl-alpha-D-glucosamine(2-) → H+ + Undecaprenyl-diphospho-N-acetylmuramoyl-(N-acetylglucosamine)-L-alanyl-gamma-D-glutamyl-L-lysyl-D-alanyl-D-alanine + UDP | cytosol | 2.4.1.227 | g.28242.CDS.282 | -
glutamine synthetase (uaaGgla) | ATP + Ammonium + Undecaprenyl-diphospho-N-acetylmuramoyl-(N-acetylglucosamine)-L-alanyl-gamma-D-glutamyl-L-lysyl-D-alanyl-D-alanine → ADP + H+ + phosphate + Undecaprenyl-diphospho-N-acetylmuramoyl-(N-acetylglucosamine)-L-alanyl-D-isoglutaminyl-L-lysyl-D-alanyl-D-alanine | cytosol | 6.3.1.2 | g.28242.CDS.1394 or g.28242.CDS.1050 | -
phospho-N-acetylmuramoyl-pentapeptide-transferase (meso-2,6-diaminopimelate) | Undecaprenyl phosphate + UDP-N-acetylmuramoyl-L-alanyl-D-glutamyl-meso-2,6-diaminopimeloyl-D-alanyl-D-alanine → Undecaprenyl-diphospho-N-acetylmuramoyl-L-alanyl-D-glutamyl-meso-2,6-diaminopimeloyl-D-alanyl-D-alanine + UMP | cytosol | 2.7.8.13 | g.28242.CDS.2206 | -
UDP-N-acetylglucosamine-N-acetylmuramyl-(pentapeptide)pyrophosphoryl-undecaprenol N-acetylglucosamine transferase | UDP-N-acetyl-alpha-D-glucosamine(2-) + Undecaprenyl-diphospho-N-acetylmuramoyl-L-alanyl-D-glutamyl-meso-2,6-diaminopimeloyl-D-alanyl-D-alanine → H+ + Undecaprenyl-diphospho-N-acetylmuramoyl-(N-acetylglucosamine)-L-ala-D-glu-meso-2,6-diaminopimeloyl-D-ala-D-ala + UDP | cytosol | 2.4.1.227 | g.28242.CDS.282 | -
glutamine synthetase (uaagmda) | ATP + Ammonium + Undecaprenyl-diphospho-N-acetylmuramoyl-(N-acetylglucosamine)-L-ala-D-glu-meso-2,6-diaminopimeloyl-D-ala-D-ala → ADP + H+ + phosphate + Undecaprenyl-diphospho-N-acetylmuramoyl-(N-acetylglucosamine)-L-alanyl-D-glutaminyl-meso-2,6-diaminopimeloyl-D-alanyl-D-alanine | cytosol | 6.3.1.2 | g.28242.CDS.1394 or g.28242.CDS.1050 | -
Peptidoglycan subunit synthesis | Peptidoglycan polymer (n-1 subunits) + H+ + Undecaprenyl-diphospho-N-acetylmuramoyl-(N-acetylglucosamine)-L-ala-D-glu-meso-2,6-diaminopimeloyl-D-ala-D-ala → Peptidoglycan polymer (n subunits) + CO2 + Undecaprenyl diphosphate | cytosol | - | g.28242.CDS.1369 or g.28242.CDS.554 | -
undecaprenyl-diphosphatase | H2O + Undecaprenyl diphosphate → H+ + phosphate + Undecaprenyl phosphate | cytosol | 3.6.1.27 | g.28242.CDS.1449 | -
Teichoic acid glucose substituted export | Peptidoglycan polymer (n-1 subunits) + Prenol-45n teichoic acid-glucose substituted ⇌ glycerol teichoic acid (n=45), linked, glucose substituted + Undecaprenyl phosphate | cytosol | - | (g.28242.CDS.2048 or g.28242.CDS.1715) and (g.28242.CDS.1727 or g.28242.CDS.2196) | -
Teichoic acid unsubstituted export | Peptidoglycan polymer (n-1 subunits) + Prenol-45n teichoic acid ⇌ glycerol teichoic acid (n=45), linked, unsubstituted + Undecaprenyl phosphate | cytosol | - | (g.28242.CDS.2196 or g.28242.CDS.1727) and (g.28242.CDS.2048 or g.28242.CDS.1715) | -
Polyglycerol-phosphate alpha-glucosyltransferase | Prenol-45n teichoic acid + 45 UDPglucose ⇌ 45 H+ + Prenol-45n teichoic acid-glucose substituted + 45 UDP | cytosol | - | g.28242.CDS.1200 or g.28242.CDS.1327 or g.28242.CDS.2199 or g.28242.CDS.2193 | -
Ethanolamine ammonia-lyase | Ethanolamine → Acetaldehyde + Ammonium | cytosol | 4.3.1.7 | g.28242.CDS.2034 | -
Ethanolamine phosphorylase | Ethanolamine + phosphate → (2-Aminoethyl)phosphonate + Hydrogen peroxide | cytosol | 4.99.1.- | g.28242.CDS.778 | -
glucosamine-1-phosphate N-acetyltransferase | Acetyl-CoA + D-Glucosamine 1-phosphate → N-Acetyl-D-glucosamine 1-phosphate + CoA + H+ | cytosol | 2.3.1.157 | 904314.5.2168_5_4.peg | -
glutamine synthetase (uaaAgld) | ATP + Ammonium + Undecaprenyl-diphospho-N-acetylmuramoyl-(N-acetylglucosamine)-L-alanyl-D-glutamyl-L-lysyl-D-alanyl-D-alanine → ADP + H+ + phosphate + Undecaprenyl-diphospho-N-acetylmuramoyl-(N-acetylglucosamine)-L-alanyl-D-glutaminyl-L-lysyl-D-alanyl-D-alanine | cytosol | 6.3.1.2 | g.28242.CDS.1050 or g.28242.CDS.1394 | -
Hexadecanoyl(palmitoyl)-glycerol-3-phosphate O-acyltransferase | Glycerol 3-phosphate + fa6coa,Iso-C16:0 CoA Isohexadecanoyl-CoA ⇌ 1-hexadecanoyl-sn-glycerol 3-phosphate + CoA | cytosol | - | g.28242.CDS.1597 and g.28242.CDS.1566 | -
isoheptadecanoyl-UDP-glucosyltransferase (monoglucosyl) | 1,2-Diisoheptadecanoyl-sn-glycerol + UDPglucose ⇌ H+ + Monoglucosyl-1,2 diisoheptadecanoylglycerol + UDP | cytosol | - | g.28242.CDS.1020 | -
isoheptadecanoyl-UDP-glucosyltransferase (diglucosyl) | Monoglucosyl-1,2 diisoheptadecanoylglycerol + UDPglucose ⇌ Diglucosyl-1,2 diisoheptadecanoylglycerol + H+ + UDP | cytosol | - | g.28242.CDS.1020 | -
isoheptadecanoyl-lipoteichoic acid synthesis (n=24), linked, unsubstituted | 24 CDPglycerol + Diglucosyl-1,2 diisoheptadecanoylglycerol ⇌ 24 CMP + 24 H+ + Isoheptadecanoyllipoteichoic acid (n=24), linked, unsubstituted | cytosol | 2.7.8.12 | - | -
Isoheptadecanoyl-lipoteichoic acid synthesis n=24 linked glucose substituted | Isoheptadecanoyllipoteichoic acid (n=24), linked, unsubstituted + 24 UDPglucose ⇌ 24 H+ + Isoheptadecanoyllipoteichoic acid (n=24), linked, glucose substituted + 24 UDP | cytosol | - | g.28242.CDS.1200 or g.28242.CDS.1327 or g.28242.CDS.2193 or g.28242.CDS.2199 | -
Isoheptadecanoyl-lipoteichoic acid synthesis n=24 unlinked D-alanine substituted | 24 D-alanine + 24 ATP + Isoheptadecanoyllipoteichoic acid (n=24), linked, unsubstituted → 24 AMP + 24 H2O + Isoheptadecanoyllipoteichoic acid (n=24), linked, D-alanine substituted + 24 Diphosphate | cytosol | - | g.28242.CDS.2266 | -
isoheptadecanoyl-lipoteichoic acid synthesis (n=24), linked, N-acetylglucosamine substituted | Isoheptadecanoyllipoteichoic acid (n=24), linked, unsubstituted + 24 UDP-N-acetyl-alpha-D-glucosamine(2-) ⇌ 24 H+ + Isoheptadecanoyllipoteichoic acid (n=24), linked, N-acetyl-D-glucosamine + 24 UDP | cytosol | 2.7.8.- | g.28242.CDS.687 | -
isopentadecanoyl-UDP-glucosyltransferase (monoglucosyl) | 1,2-Diisopentadecanoyl-sn-glycerol + UDPglucose ⇌ H+ + Monoglucosyl-1,2 diisopentadecanoylglycerol + UDP | cytosol | - | g.28242.CDS.1020 | -
isopentadecanoyl-UDP-glucosyltransferase (diglucosyl) | Monoglucosyl-1,2 diisopentadecanoylglycerol + UDPglucose ⇌ Diglucosyl-1,2 diisopentadecanoylglycerol + H+ + UDP | cytosol | - | g.28242.CDS.1020 | -
isotetradecanoyl-UDP-glucosyltransferase (monoglucosyl) | 1,2-Diisotetradecanoyl-sn-glycerol + UDPglucose ⇌ H+ + Monoglucosyl-1,2 diisotetradecanoylglycerol + UDP | cytosol | - | g.28242.CDS.1020 | -
isotetradecanoyl-UDP-glucosyltransferase (diglucosyl) | Monoglucosyl-1,2 diisotetradecanoylglycerol + UDPglucose ⇌ Diglucosyl-1,2 diisotetradecanoylglycerol + H+ + UDP | cytosol | - | g.28242.CDS.1020 | -
isohexadecanoyl-UDP-glucosyltransferase (monoglucosyl) | 1,2-Diisohexadecanoyl-sn-glycerol + UDPglucose ⇌ H+ + Monoglucosyl-1,2 diisohexadecanoylglycerol + UDP | cytosol | - | g.28242.CDS.1020 | -
isohexadecanoyl-UDP-glucosyltransferase (diglucosyl) | Monoglucosyl-1,2 diisohexadecanoylglycerol + UDPglucose ⇌ Diglucosyl-1,2 diisohexadecanoylglycerol + H+ + UDP | cytosol | - | g.28242.CDS.1020 | -
Myristoyl-UDP-glucosyltransferase monoglucosyl | 1,2-Diacyl-sn-glycerol (ditetradecanoyl, n-C14:0) + UDPglucose ⇌ H+ + Monoglucosyl-1,2 dimyristoylglycerol + UDP | cytosol | - | g.28242.CDS.1020 | -
Myristoyl-UDP-glucosyltransferase diglucosyl | Monoglucosyl-1,2 dimyristoylglycerol + UDPglucose ⇌ Diglucosyl-1,2 dimyristoylglycerol + H+ + UDP | cytosol | - | g.28242.CDS.1020 | -
phosphoglucosamine mutase | D-Glucosamine 1-phosphate ⇌ D-Glucosamine 6-phosphate | cytosol | 5.4.2.10 | 904314.5.1038_3.peg or 904314.5.782_3.peg | -
Palmitoyl-UDP-glucosyltransferase monoglucosyl | 1,2-Diacyl-sn-glycerol (dihexadecanoyl, n-C16:0) + UDPglucose ⇌ H+ + Monoglucosyl-1,2 dipalmitoylglycerol + UDP | cytosol | - | g.28242.CDS.1020 | -
Palmitoyl-UDP-glucosyltransferase diglucosyl | Monoglucosyl-1,2 dipalmitoylglycerol + UDPglucose ⇌ Diglucosyl-1,2 dipalmitoylglycerol + H+ + UDP | cytosol | - | g.28242.CDS.1020 | -
Stearoyl-glycerol-3-phosphate O-acyltransferase | Glycerol 3-phosphate + Stearoyl-CoA (n-C18:0CoA) → 1-octadecanoyl-sn-glycerol 3-phosphate + CoA | cytosol | - | g.28242.CDS.1597 and g.28242.CDS.1566 | -
Stearoyl-UDP-glucosyltransferase monoglucosyl | 1,2-Diacyl-sn-glycerol (dioctadecanoyl, n-C18:0) + UDPglucose → H+ + Monoglucosyl-1,2 distearoylglycerol + UDP | cytosol | - | g.28242.CDS.1020 | -
Stearoyl-UDP-glucosyltransferase diglucosyl | Monoglucosyl-1,2 distearoylglycerol + UDPglucose → Diglucosyl-1,2 distearoylglycerol + H+ + UDP | cytosol | - | g.28242.CDS.1020 | -
stearoyl-lipoteichoic acid synthesis (n=24), linked, unsubstituted | 24 CDPglycerol + Diglucosyl-1,2 distearoylglycerol ⇌ 24 CMP + 24 H+ + Stearoyllipoteichoic acid (n=24), linked, unsubstituted | cytosol | 2.7.8.12 | - | -
Stearoyl-lipoteichoic acsd synthesis n=24 linked glucose substituted | Stearoyllipoteichoic acid (n=24), linked, unsubstituted + 24 UDPglucose ⇌ 24 H+ + Stearoyllipoteichoic acid (n=24), linked, glucose substituted + 24 UDP | cytosol | - | g.28242.CDS.2199 or g.28242.CDS.1327 or g.28242.CDS.2193 or g.28242.CDS.1200 | -
Stearoyl-lipoteichoic acid synthesis n=24 unlinked D-alanine substituted | 24 D-alanine + 24 ATP + Stearoyllipoteichoic acid (n=24), linked, unsubstituted → 24 AMP + 24 H2O + 24 Diphosphate + Stearoyllipoteichoic acid (n=24), linked, D-alanine substituted | cytosol | - | g.28242.CDS.2266 | -
stearoyl-lipoteichoic acid synthesis (n=24), linked, N-acetylglucosamine substituted | Stearoyllipoteichoic acid (n=24), linked, unsubstituted + 24 UDP-N-acetyl-alpha-D-glucosamine(2-) ⇌ 24 H+ + Stearoyllipoteichoic acid (n=24), linked, N-acetyl-D-glucosamine + 24 UDP | cytosol | 2.7.8.- | g.28242.CDS.687 | -
Tetradecanoyl-CoA(myristoyl)-glycerol-3-phosphate O-acyltransferase | Glycerol 3-phosphate + Tetradecanoyl-CoA (n-C14:0CoA) ⇌ 1-tetradecanoyl-sn-glycerol 3-phosphate + CoA | cytosol | - | g.28242.CDS.1597 and g.28242.CDS.1566 | -
anteisoheptadecanoyl-lipoteichoic acid synthesis (n=24), linked, unsubstituted | 24 CDPglycerol + Diglucosyl-1,2 dianteisoheptadecanoylglycerol ⇌ Anteisoheptadecanoyllipoteichoic acid (n=24), linked, unsubstituted + 24 CMP + 24 H+ | cytosol | 2.7.8.12 | - | -
Anteisoheptadecanoyl-lipoteichoic acid synthesis n=24 linked glucose substituted | Anteisoheptadecanoyllipoteichoic acid (n=24), linked, unsubstituted + 24 UDPglucose ⇌ Anteisoheptadecanoyllipoteichoic acid (n=24), linked, glucose substituted + 24 H+ + 24 UDP | cytosol | - | g.28242.CDS.2193 or g.28242.CDS.1327 or g.28242.CDS.2199 or g.28242.CDS.1200 | -
Anteisoheptadecanoyl-lipoteichoic acid synthesis n=24 unlinked D-alanine substituted | Anteisoheptadecanoyllipoteichoic acid (n=24), linked, unsubstituted + 24 D-alanine + 24 ATP → Anteisoheptadecanoyllipoteichoic acid (n=24), linked, D-alanine substituted + 24 AMP + 24 H2O + 24 Diphosphate | cytosol | - | g.28242.CDS.2266 | -
anteisoheptadecanoyl-lipoteichoic acid synthesis (n=24), linked, N-acetylglucosamine substituted | Anteisoheptadecanoyllipoteichoic acid (n=24), linked, unsubstituted + 24 UDP-N-acetyl-alpha-D-glucosamine(2-) ⇌ Anteisoheptadecanoyllipoteichoic acid (n=24), linked, N-acetyl-D-glucosamine + 24 H+ + 24 UDP | cytosol | 2.7.8.- | g.28242.CDS.687 | -
Myristoyl-lipoteichoic acid synthesis n=24 linked glucose substituted | Myristoyllipoteichoic acid (n=24), linked, unsubstituted + 24 UDPglucose ⇌ 24 H+ + Myristoyllipoteichoic acid (n=24), linked, glucose substituted + 24 UDP | cytosol | - | g.28242.CDS.1200 or g.28242.CDS.2199 or g.28242.CDS.1327 or g.28242.CDS.2193 | -
Palmitoyl-lipoteichoic acid synthesis n=24 linked glucose substituted | Palmitoyllipoteichoic acid (n=24), linked, unsubstituted + 24 UDPglucose ⇌ 24 H+ + Palmitoyllipoteichoic acid (n=24), linked, glucose substituted + 24 UDP | cytosol | - | g.28242.CDS.1200 or g.28242.CDS.1327 or g.28242.CDS.2193 or g.28242.CDS.2199 | -
Anteisopentadecanoyl-lipoteichoic acid synthesis n=24 linked glucose substituted | Anteisopentadecanoyllipoteichoic acid (n=24), linked, unsubstituted + 24 UDPglucose ⇌ Anteisopentadecanoyllipoteichoic acid (n=24), linked, glucose substituted + 24 H+ + 24 UDP | cytosol | - | g.28242.CDS.1200 or g.28242.CDS.2193 or g.28242.CDS.1327 or g.28242.CDS.2199 | -
Isotetradecanoyl-lipoteichoic acid synthesis n=24 linked glucose substituted | Isotetradecanoyllipoteichoic acid (n=24), linked, unsubstituted + 24 UDPglucose ⇌ 24 H+ + Isotetradecanoyllipoteichoic acid (n=24), linked, glucose substituted + 24 UDP | cytosol | - | g.28242.CDS.1327 or g.28242.CDS.2193 or g.28242.CDS.2199 or g.28242.CDS.1200 | -
Isopentadecanoyl-lipoteichoic acid synthesis n=24 linked glucose substituted | Isopentadecanoyllipoteichoic acid (n=24), linked, unsubstituted + 24 UDPglucose ⇌ 24 H+ + Isopentadecanoyllipoteichoic acid (n=24), linked, glucose substituted + 24 UDP | cytosol | - | g.28242.CDS.1200 or g.28242.CDS.1327 or g.28242.CDS.2199 or g.28242.CDS.2193 | -
Isohexadecanoyl-lipoteichoic acid synthesis n=24 linked glucose substituted | Isohexadecanoyllipoteichoic acid (n=24), linked, unsubstituted + 24 UDPglucose ⇌ 24 H+ + Isohexadecanoyllipoteichoic acid (n=24), linked, glucose substituted + 24 UDP | cytosol | - | g.28242.CDS.1200 or g.28242.CDS.2199 or g.28242.CDS.1327 or g.28242.CDS.2193 | -
Myristoyl-lipoteichoic acid synthesis n=24 unlinked D-alanine substituted | 24 D-alanine + 24 ATP + Myristoyllipoteichoic acid (n=24), linked, unsubstituted → 24 AMP + 24 H2O + Myristoyllipoteichoic acid (n=24), linked, D-alanine substituted + 24 Diphosphate | cytosol | - | g.28242.CDS.2266 | -
Palmitoyl-lipoteichoic acid synthesis n=24 unlinked D-alanine substituted | 24 D-alanine + 24 ATP + Palmitoyllipoteichoic acid (n=24), linked, unsubstituted → 24 AMP + 24 H2O + Palmitoyllipoteichoic acid (n=24), linked, D-alanine substituted + 24 Diphosphate | cytosol | - | g.28242.CDS.2266 | -
Anteisopentadecanoyl-lipoteichoic acid synthesis n=24 unlinked D-alanine substituted | Anteisopentadecanoyllipoteichoic acid (n=24), linked, unsubstituted + 24 D-alanine + 24 ATP → Anteisopentadecanoyllipoteichoic acid (n=24), linked, D-alanine substituted + 24 AMP + 24 H2O + 24 Diphosphate | cytosol | - | g.28242.CDS.2266 | -
Isotetradecanoyl-lipoteichoic acid synthesis n=24 unlinked D-alanine substituted | 24 D-alanine + 24 ATP + Isotetradecanoyllipoteichoic acid (n=24), linked, unsubstituted → 24 AMP + 24 H2O + Isotetradecanoyllipoteichoic acid (n=24), linked, D-alanine substituted + 24 Diphosphate | cytosol | - | g.28242.CDS.2266 | -
Isopentadecanoyl-lipoteichoic acid synthesis n=24 unlinked D-alanine substituted | 24 D-alanine + 24 ATP + Isopentadecanoyllipoteichoic acid (n=24), linked, unsubstituted → 24 AMP + 24 H2O + Isopentadecanoyllipoteichoic acid (n=24), linked, D-alanine substituted + 24 Diphosphate | cytosol | - | g.28242.CDS.2266 | -
Isohexadecanoyl-lipoteichoic acid synthesis n=24 unlinked D-alanine substituted | 24 D-alanine + 24 ATP + Isohexadecanoyllipoteichoic acid (n=24), linked, unsubstituted → 24 AMP + 24 H2O + Isohexadecanoyllipoteichoic acid (n=24), linked, D-alanine substituted + 24 Diphosphate | cytosol | - | g.28242.CDS.2266 | -
myristoyl-lipoteichoic acid synthesis (n=24), linked, N-acetylglucosamine substituted | Myristoyllipoteichoic acid (n=24), linked, unsubstituted + 24 UDP-N-acetyl-alpha-D-glucosamine(2-) ⇌ 24 H+ + Myristoyllipoteichoic acid (n=24), linked, N-acetyl-D-glucosamine + 24 UDP | cytosol | 2.7.8.- | g.28242.CDS.687 | -
palmitoyl-lipoteichoic acid synthesis (n=24), linked, N-acetylglucosamine substituted | Palmitoyllipoteichoic acid (n=24), linked, unsubstituted + 24 UDP-N-acetyl-alpha-D-glucosamine(2-) ⇌ 24 H+ + Palmitoyllipoteichoic acid (n=24), linked, N-acetyl-D-glucosamine + 24 UDP | cytosol | 2.7.8.- | g.28242.CDS.687 | -
anteisopentadecanoyl-lipoteichoic acid synthesis (n=24), linked, N-acetylglucosamine substituted | Anteisopentadecanoyllipoteichoic acid (n=24), linked, unsubstituted + 24 UDP-N-acetyl-alpha-D-glucosamine(2-) ⇌ Anteisopentadecanoyllipoteichoic acid (n=24), linked, N-acetyl-D-glucosamine + 24 H+ + 24 UDP | cytosol | 2.7.8.- | g.28242.CDS.687 | -
isotetradecanoyl-lipoteichoic acid synthesis (n=24), linked, N-acetylglucosamine substituted | Isotetradecanoyllipoteichoic acid (n=24), linked, unsubstituted + 24 UDP-N-acetyl-alpha-D-glucosamine(2-) ⇌ 24 H+ + Isotetradecanoyllipoteichoic acid (n=24), linked, N-acetyl-D-glucosamine + 24 UDP | cytosol | 2.7.8.- | g.28242.CDS.687 | -
isopentadecanoyl-lipoteichoic acid synthesis (n=24), linked, N-acetylglucosamine substituted | Isopentadecanoyllipoteichoic acid (n=24), linked, unsubstituted + 24 UDP-N-acetyl-alpha-D-glucosamine(2-) ⇌ 24 H+ + Isopentadecanoyllipoteichoic acid (n=24), linked, N-acetyl-D-glucosamine + 24 UDP | cytosol | 2.7.8.- | g.28242.CDS.687 | -
isohexadecanoyl-lipoteichoic acid synthesis (n=24), linked, N-acetylglucosamine substituted | Isohexadecanoyllipoteichoic acid (n=24), linked, unsubstituted + 24 UDP-N-acetyl-alpha-D-glucosamine(2-) ⇌ 24 H+ + Isohexadecanoyllipoteichoic acid (n=24), linked, N-acetyl-D-glucosamine + 24 UDP | cytosol | 2.7.8.- | g.28242.CDS.687 | -
UDP-N-acetylenolpyruvoylglucosamine reductase | H+ + NADPH + UDP-N-acetyl-3-O-(1-carboxyvinyl)-D-glucosamine → NADP+ + UDP-N-acetylmuramate | cytosol | 1.1.1.158 | g.28242.CDS.844 | -
UDP-N-acetylmuramoyl-L-alanine synthetase | L-alanine + ATP + UDP-N-acetylmuramate → ADP + H+ + phosphate + UDP-N-acetylmuramoyl-L-alanine | cytosol | 6.3.2.8 | g.28242.CDS.427 | -
UDP-N-acetylmuramoyl-L-alanyl-D-glutamate synthetase | ATP + D-Glutamate + UDP-N-acetylmuramoyl-L-alanine → ADP + H+ + phosphate + UDP-N-acetylmuramoyl-L-alanyl-D-glutamate | cytosol | 6.3.2.9 | g.28242.CDS.2170 | -
UDP-N-acetylmuramoyl-L-alanyl-D-glutamyl-meso-2,6-diaminopimelate synthetase | meso-2,6-Diaminoheptanedioate + ATP + UDP-N-acetylmuramoyl-L-alanyl-D-glutamate → ADP + H+ + phosphate + UDP-N-acetylmuramoyl-L-alanyl-D-gamma-glutamyl-meso-2,6-diaminopimelate | cytosol | 6.3.2.13 | - | -
UDP-N-acetylmuramoyl-L-alanyl-D-glutamyl-meso-2,6-diaminopimeloyl-D-alanyl-D-alanine synthetase | D-Alanyl-D-alanine + ATP + UDP-N-acetylmuramoyl-L-alanyl-D-gamma-glutamyl-meso-2,6-diaminopimelate → ADP + H+ + phosphate + UDP-N-acetylmuramoyl-L-alanyl-D-glutamyl-meso-2,6-diaminopimeloyl-D-alanyl-D-alanine | cytosol | 6.3.2.15 | g.28242.CDS.1476 or g.28242.CDS.763 | -
Undecaprenyl diphosphate synthase | Farnesyl diphosphate + 8 Isopentenyl diphosphate → 8 Diphosphate + Undecaprenyl diphosphate | cytosol | 2.5.1.31 | g.28242.CDS.1442 | -
URFGTT | 2-Octaprenyl-6-methoxy-1,4-benzoquinone + S-Adenosyl-L-methionine → 2-Octaprenyl-3-methyl-6-methoxy-1,4-benzoquinone + S-Adenosyl-L-homocysteine + H+ | cytosol | 2.1.1.- | 904314.5.1268_13.peg | -

Genes: g.28242.CDS.687, g.28242.CDS.1986, g.28242.CDS.2266, g.28242.CDS.2238, g.28242.CDS.2024, g.28242.CDS.2206, g.28242.CDS.979, g.28242.CDS.2034, g.28242.CDS.778, 904314.5.2168_5_4.peg, g.28242.CDS.1050, g.28242.CDS.1394, g.28242.CDS.1597, g.28242.CDS.1566, g.28242.CDS.1020, g.28242.CDS.1369, g.28242.CDS.554, 904314.5.1038_3.peg, 904314.5.782_3.peg, g.28242.CDS.1200, g.28242.CDS.1327, g.28242.CDS.2199, g.28242.CDS.2193, g.28242.CDS.242, g.28242.CDS.869, g.28242.CDS.2048, g.28242.CDS.1715, g.28242.CDS.1727, g.28242.CDS.2196, g.28242.CDS.282, g.28242.CDS.2170, g.28242.CDS.427, g.28242.CDS.844, g.28242.CDS.1449, g.28242.CDS.1442, g.28242.CDS.1476, g.28242.CDS.763, 904314.5.1268_13.peg